C5-Branched dibasic acid metabolism - Chryseobacterium cucumeris
KEGG pathway ccuc00660
Organism: Chryseobacterium cucumeris (Prokaryotes > Bacteria > Bacteroidota > Chryseobacterium)
The steps and any description are KEGG's general ones. This genome's genes are matched to them by orthology.
Only part of this genome's gene assignments is listed here.
Class: Metabolism > Carbohydrate metabolism

[Isoleucine biosynthesis, pyruvate => 2-oxobutanoate (module M00535, partly present)]
Step 1: Pyruvate => (R)-2-Methylmalate. Reaction R07399.
Step 2: (R)-2-Methylmalate <=> 2-Methylmaleate. (R)-2-Methylmalate <=> 2-Methylmaleate + H2O (R03896, EC 4.2.1.35). Catalysed by 3-isopropylmalate/(R)-2-methylmalate dehydratase large subunit: leuC (JNG87_18220); 3-isopropylmalate/(R)-2-methylmalate dehydratase small subunit: leuD (JNG87_18225).
Step 3: 2-Methylmaleate <=> D-erythro-3-Methylmalate. 2-Methylmaleate + H2O <=> D-erythro-3-Methylmalate (R03898, EC 4.2.1.35). Catalysed by 3-isopropylmalate/(R)-2-methylmalate dehydratase large subunit: leuC; 3-isopropylmalate/(R)-2-methylmalate dehydratase small subunit: leuD.
Step 4: D-erythro-3-Methylmalate <=> 2-Oxobutanoate. 2-Oxobutanoate + CO2 + NADH + H+ <=> D-erythro-3-Methylmalate + NAD+ (R00994, EC 1.1.1.85). Catalysed by 3-isopropylmalate dehydrogenase: leuB (JNG87_18230).

[Further reactions]
* Pyruvate => (S)-2-Acetolactate. (S)-2-Acetolactate + CO2 <=> 2 Pyruvate (R00226, EC 2.2.1.6). Catalysed by acetolactate synthase I/II/III large subunit: ilvB (JNG87_15965).
* Itaconate <=> Itaconyl-CoA. ATP + Itaconate + CoA <=> ADP + Orthophosphate + Itaconyl-CoA (R02404, EC 6.2.1.5). Catalysed by succinyl-CoA synthetase alpha subunit: sucD (JNG87_00115); succinyl-CoA synthetase beta subunit: sucC (JNG87_01500).
